Organism: Tsukamurella tyrosinosolvens. Proteins placed by automatic annotation (unreviewed entries).

Sub-pathway: L-homocysteine from S-adenosyl-L-homocysteine
Step 1 of 1: adenosylhomocysteinase (EC 3.13.2.1). Genes: ahcY (SAMN04489793_1579, A0A1H4PXL5)
  S-adenosyl-L-homocysteine + H2O = L-homocysteine + adenosine [RHEA:21708]

Pathway: L-homocysteine biosynthesis (amino-acid biosynthesis) in Tsukamurella tyrosinosolvens.
